Organism: Legionella wadsworthii. Proteins placed by automatic annotation (unreviewed entries).

Other members. Genes: NCTC11532_02010 (A0A378LVG7)

Pathway: protein glycosylation (protein modification) in Legionella wadsworthii.
